EMBL GEMs Paraburkholderia phymatum STM815: Vitamins and Cofactor Biosynthesis
Organism: Paraburkholderia phymatum STM815
3 reactions and 3 genes.
The model file names no subsystems; reactions are grouped by the subsystem or pathway that their identifiers have in BiGG, VMH, KEGG or MetaCyc, so a group may be only a fragment of its pathway.

1. Acyl Carrier Protein Synthase, EC 3.6.1.-
   CoA + H2O -> 2 H+ + Pantetheine 4'-phosphate + Adenosine 3',5'-bisphosphate  (cytosol)
   Genes: WP_012400182.1

2. 2C-methyl-D-erythritol 2,4 cyclodiphosphate dehydratase
   2-C-methyl-D-erythritol 2,4-cyclodiphosphate + H+ + Ferredoxin (reduced form 4:2) -> 1-hydroxy-2-methyl-2-(E)-butenyl 4-diphosphate + H2O + Ferredoxin (oxidized form 4:2)  (cytosol)
   Genes: WP_012400815.1

3. Phosphopantothenate-cysteine ligase, EC 6.3.2.5
   D-4'-Phosphopantothenate + CTP + L-Cysteine -> N-((R)-4-Phosphopantothenoyl)-L-cysteine + CDP + H+ + Phosphate  (cytosol)
   Genes: WP_012399986.1

Genes: WP_012400182.1, WP_012400815.1, WP_012399986.1